Organism: Blyttiomyces helicus. Proteins placed by automatic annotation (unreviewed entries).

Other members. Genes: BDK51DRAFT_35152 (A0A4P9VX93), BDK51DRAFT_47448 (A0A4P9W171), BDK51DRAFT_35366 (A0A4P9W4N8), BDK51DRAFT_30349 (A0A4P9WD82), BDK51DRAFT_27671 (A0A4P9WR71), NCS6 (BDK51DRAFT_35510, A0A4V1ISD6)

Pathway: 5-methoxycarbonylmethyl-2-thiouridine-tRNA biosynthesis (trna modification) in Blyttiomyces helicus.
